Organism: Physcomitrium patens
Source: MapMan bin assignment (PLAZA 5.0)

Genes assigned to this bin (3):
- LOC112277410 (serrate RNA effector molecule)
- LOC112293593 (serrate RNA effector molecule)
- Pp3c11_5370

MapMan bin: RNA processing > mRNA silencing > miRNA pathway > DCL1-HYL1 miRNA biogenesis complex > component SERRATE
Identifier: 16.9.2.1.3
Parent bin: RNA processing > mRNA silencing > miRNA pathway > DCL1-HYL1 miRNA biogenesis complex
